Organism: Aeromonas salmonicida subsp. pectinolytica 34mel. Proteins placed by automatic annotation (unreviewed entries).

Sub-pathway: D-glyceraldehyde 3-phosphate and acetaldehyde from 2-deoxy-alpha-D-ribose 1-phosphate
Step 2 of 2: deoxyribose-phosphate aldolase (EC 4.1.2.4). Genes: deoC (Asalp_05540, T0PIX6)
  2-deoxy-D-ribose 5-phosphate = D-glyceraldehyde 3-phosphate + acetaldehyde [RHEA:12821]

Pathway: 2-deoxy-D-ribose 1-phosphate degradation (carbohydrate degradation) in Aeromonas salmonicida subsp. pectinolytica 34mel.
